Pathway: hyperlysinemia pathway
Species: Rattus rattus
Database: Rat Genome Database Pathway Ontology annotations
Description: A group of inherited disorders resulting from alterations in the lysine metabolic pathway.
Identifier: PW:0001936
Synonyms: hyperlysinemia disease pathway
Parent terms: is a inborn error of amino acid metabolism pathway; is a inborn error of brain metabolic pathway
Child terms with annotated genes: saccharopinuria pathway (12)
Evidence codes: ISO sequence orthology

Genes annotated directly: ISO from SMPDB (12):
Aadat Aass Acat1 Aldh7a1 Dhtkd1 Dld Dlst Echs1 Gcdh Hadh Pipox Slc7a2
